Organism: Acidaminococcus fermentans DSM 20731. Proteins placed by automatic annotation (unreviewed entries).

Sub-pathway: L-histidine from 5-phospho-alpha-D-ribose 1-diphosphate
Step 1 of 9: ATP phosphoribosyltransferase (EC 2.4.2.17). Genes: hisG (Acfer_0916, D2RJP9)
  1-(5-phospho-beta-D-ribosyl)-ATP + diphosphate = 5-phospho-alpha-D-ribose 1-diphosphate + ATP [RHEA:18473]
Step 3 of 9: phosphoribosyl-AMP cyclohydrolase (EC 3.5.4.19); phosphoribosyl-ATP diphosphatase (EC 3.6.1.31). Genes: hisI (Acfer_0923, D2RJQ6)
  1-(5-phospho-beta-D-ribosyl)-5'-AMP + H2O = 1-(5-phospho-beta-D-ribosyl)-5-[(5-phospho-beta-D-ribosylamino)methylideneamino]imidazole-4-carboxamide [RHEA:20049]
  1-(5-phospho-beta-D-ribosyl)-ATP + H2O = 1-(5-phospho-beta-D-ribosyl)-5'-AMP + diphosphate + H(+) [RHEA:22828]
Step 4 of 9: 1-(5-phosphoribosyl)-5-[(5-phosphoribosylamino)methylideneamino]imidazole-4-carboxamide isomerase (EC 5.3.1.16). Genes: hisA (Acfer_0921, D2RJQ4)
  1-(5-phospho-beta-D-ribosyl)-5-[(5-phospho-beta-D-ribosylamino)methylideneamino]imidazole-4-carboxamide = 5-[(5-phospho-1-deoxy-D-ribulos-1-ylimino)methylamino]-1-(5-phospho-beta-D-ribosyl)imidazole-4-carboxamide [RHEA:15469]
Step 5 of 9: imidazole glycerol-phosphate synthase (EC 4.3.2.10). Genes: hisF (Acfer_0922, D2RJQ5)
  5-[(5-phospho-1-deoxy-D-ribulos-1-ylimino)methylamino]-1-(5-phospho-beta-D-ribosyl)imidazole-4-carboxamide + L-glutamine = D-erythro-1-(imidazol-4-yl)glycerol 3-phosphate + 5-amino-1-(5-phospho-beta-D-ribosyl)imidazole-4-carboxamide + L-glutamate + H(+) [RHEA:24793]
Step 5 of 9: imidazole glycerol-phosphate synthase (EC 4.3.2.10); glutaminase (EC 3.5.1.2). Genes: hisH (Acfer_0920, D2RJQ3)
  5-[(5-phospho-1-deoxy-D-ribulos-1-ylimino)methylamino]-1-(5-phospho-beta-D-ribosyl)imidazole-4-carboxamide + L-glutamine = D-erythro-1-(imidazol-4-yl)glycerol 3-phosphate + 5-amino-1-(5-phospho-beta-D-ribosyl)imidazole-4-carboxamide + L-glutamate + H(+) [RHEA:24793]
  L-glutamine + H2O = L-glutamate + NH4(+) [RHEA:15889]
Step 6 of 9: imidazoleglycerol-phosphate dehydratase (EC 4.2.1.19). Genes: hisB (Acfer_0919, D2RJQ2)
  D-erythro-1-(imidazol-4-yl)glycerol 3-phosphate = 3-(imidazol-4-yl)-2-oxopropyl phosphate + H2O [RHEA:11040]
Step 7 of 9: histidinol-phosphate transaminase (EC 2.6.1.9). Genes: hisC (Acfer_0918, D2RJQ1)
  L-histidinol phosphate + 2-oxoglutarate = 3-(imidazol-4-yl)-2-oxopropyl phosphate + L-glutamate [RHEA:23744]
Step 8 of 9: histidinol-phosphatase (EC 3.1.3.15). Genes: Acfer_0141 (D2RNC3)
  L-histidinol phosphate + H2O = L-histidinol + phosphate [RHEA:14465]
Step 9 of 9: histidinol dehydrogenase (EC 1.1.1.23). Genes: hisD (Acfer_0917, D2RJQ0)
  L-histidinol + 2 NAD(+) + H2O = L-histidine + 2 NADH + 3 H(+) [RHEA:20641]

Not placed at a step:
Other members. Genes: hisZ (Acfer_0915, D2RJP8)

Pathway: L-histidine biosynthesis (amino-acid biosynthesis) in Acidaminococcus fermentans DSM 20731.
